Polyprenyl Metabolism in Ensifer aridi TW10
Subsystem of EMBL GEMs Ensifer aridi TW10, a genome-scale metabolic model of Ensifer aridi TW10. It holds 3 reactions and 2 genes.
The model file names no subsystems; reactions are grouped by the subsystem or pathway that their identifiers have in BiGG, VMH, KEGG or MetaCyc, so a group may be only a fragment of its pathway.

1. Decaprenyl synthase, EC 2.5.1.91
   Farnesyl diphosphate + 7 Isopentenyl diphosphate => 7 Diphosphate + All trans Decaprenyl diphosphate  (cytosol)
   Genes: WP_026614262.1

2. Undecaprenyl-diphosphate synthase
   Isopentenyl diphosphate + All trans Decaprenyl diphosphate => Diphosphate + Undecaprenyl diphosphate  (cytosol)
   Genes: WP_026614262.1

3. 2C-methyl-D-erythritol 2,4 cyclodiphosphate dehydratase
   2-C-methyl-D-erythritol 2,4-cyclodiphosphate + H+ => 1-hydroxy-2-methyl-2-(E)-butenyl 4-diphosphate + H2O  (cytosol)
   Genes: WP_026615358.1

Genes: WP_026614262.1, WP_026615358.1